# Biotin metabolism - Aminobacter niigataensis
KEGG pathway anj00780
Organism: Aminobacter niigataensis (Prokaryotes > Bacteria > Alphaproteobacteria > Aminobacter)
Derived from the reference map by orthology, which does not show that the pathway is active here.
Class: Metabolism > Metabolism of cofactors and vitamins

Biotin (vitamin H or vitamin B7) is the essential cofactor of biotin-dependent carboxylases, such as pyruvate carboxylase and acetyl-CoA carboxylase. Mammals cannot synthesize biotin, while in bacteria, fungi, and plants it is synthesized from pimelate thioester through different pathways. In E. coli and many organisms, pimelate thioester is derived from malonyl-ACP. The pathway starts with the methylation to malonyl-ACP methyl ester, followed by the fatty acid chain elongation cycle to form pimeloyl-ACP methyl ester, which is then demethylated to form pimeloyl-ACP. Pimeloyl-ACP is converted to biotin through the final four steps in the biotin bicyclic ring assembly, which are conserved among biotin-producing organisms. In B. subtilis, biotin is derived from pimeloyl-ACP formed by oxidative cleavage of long-chain acyl-ACPs. Some bacteria synthesize biotin from pimeloyl-CoA derived from pimelate. Biotin is covalently attached to biotin-dependent carboxylase by biotin protein ligase, also known as holocarboxylase synthase in mammals, to form an active holocarboxylase. After degradation of the biotinylated carboxylase into biocytin, it is further degraded by biotinidase to release free biotin, which is recycled in holocarboxylase synthesis. Biotin is catabolized by beta-oxidation of the valeric acid side chain or oxidation of sulfur in the heterocyclic ring.

## Biotin biosynthesis, pimeloyl-ACP/CoA => biotin (module M00123, complete in this genome)
Step 1: Pimeloyl-[acyl-carrier protein] => 8-Amino-7-oxononanoate. Pimeloyl-[acyl-carrier protein] + L-Alanine <=> 8-Amino-7-oxononanoate + Acyl-carrier protein + CO2 (R10124, EC 2.3.1.47). Catalysed by 8-amino-7-oxononanoate synthase: bioF (AMD1_3908).
Step 2: New starting compound: Pimeloyl-CoA => 8-Amino-7-oxononanoate. Pimeloyl-CoA + L-Alanine <=> 8-Amino-7-oxononanoate + CoA + CO2 (R03210, EC 2.3.1.47). Catalysed by 8-amino-7-oxononanoate synthase: bioF.
Step 3: 8-Amino-7-oxononanoate => 7,8-Diaminononanoate. S-Adenosyl-L-methionine + 8-Amino-7-oxononanoate <=> S-Adenosyl-4-methylthio-2-oxobutanoate + 7,8-Diaminononanoate (R03231, EC 2.6.1.62). Catalysed by adenosylmethionine---8-amino-7-oxononanoate aminotransferase: bioA (AMD1_3910).
Step 4: 7,8-Diaminononanoate => Dethiobiotin. ATP + 7,8-Diaminononanoate + CO2 <=> ADP + Orthophosphate + Dethiobiotin (R03182, EC 6.3.3.3). Catalysed by dethiobiotin synthetase: bioD (AMD1_3909).
Step 5: Dethiobiotin => Biotin. Dethiobiotin + Sulfur donor + 2 S-Adenosyl-L-methionine + 2 e- + 2 H+ <=> Biotin + 2 L-Methionine + 2 5'-Deoxyadenosine (R01078, EC 2.8.1.6). Catalysed by biotin synthase: bioB (AMD1_3907).

## Pimeloyl-ACP biosynthesis, BioC-BioH pathway, malonyl-ACP => pimeloyl-ACP (module M00572, partly present)
Step 1: Malonyl-[acyl-carrier protein] => Malonyl-[acp] methyl ester. Reaction R09543. No gene is listed for this step.
Step 2: Malonyl-[acp] methyl ester => 3-Ketoglutaryl-[acp] methyl ester. Malonyl-[acp] methyl ester + Malonyl-[acyl-carrier protein] <=> 3-Ketoglutaryl-[acp] methyl ester + CO2 + Acyl-carrier protein (R10115, EC 2.3.1.179, 2.3.1.41). Catalysed by 3-oxoacyl-[acyl-carrier-protein] synthase I: fabB (AMD1_0014), AMD1_3436; 3-oxoacyl-[acyl-carrier-protein] synthase II: fabF (AMD1_2965), fabF (AMD1_2966), fabF (AMD1_4229).
Step 3: 3-Ketoglutaryl-[acp] methyl ester => 3-Hydroxyglutaryl-[acp] methyl ester. 3-Ketoglutaryl-[acp] methyl ester + NADPH + H+ <=> 3-Hydroxyglutaryl-[acp] methyl ester + NADP+ (R10116, EC 1.1.1.100). Catalysed by 3-oxoacyl-[acyl-carrier protein] reductase: fabG (AMD1_3218), fabG (AMD1_4231), tsaC (AMD1_4694).
Step 4: 3-Hydroxyglutaryl-[acp] methyl ester => Enoylglutaryl-[acp] methyl ester. 3-Hydroxyglutaryl-[acp] methyl ester <=> Enoylglutaryl-[acp] methyl ester + H2O (R10117, EC 4.2.1.59). Catalysed by 3-hydroxyacyl-[acyl-carrier-protein] dehydratase: fabZ (AMD1_3291).
Step 5: Enoylglutaryl-[acp] methyl ester => Glutaryl-[acp] methyl ester. Enoylglutaryl-[acp] methyl ester + NADPH + H+ <=> Glutaryl-[acp] methyl ester + NADP+ (R10118, EC 1.3.1.10). Catalysed by enoyl-[acyl-carrier protein] reductase I: fabI (AMD1_0015), fabI (AMD1_4550).
Step 6: Glutaryl-[acp] methyl ester => 3-Ketopimeloyl-[acp] methyl ester. Glutaryl-[acp] methyl ester + Malonyl-[acyl-carrier protein] <=> 3-Ketopimeloyl-[acp] methyl ester + CO2 + Acyl-carrier protein (R10119, EC 2.3.1.179, 2.3.1.41). Catalysed by 3-oxoacyl-[acyl-carrier-protein] synthase I: fabB, AMD1_3436; 3-oxoacyl-[acyl-carrier-protein] synthase II: fabF.
Step 7: 3-Ketopimeloyl-[acp] methyl ester => 3-Hydroxypimeloyl-[acp] methyl ester. 3-Ketopimeloyl-[acp] methyl ester + NADPH + H+ <=> 3-Hydroxypimeloyl-[acp] methyl ester + NADP+ (R10120, EC 1.1.1.100). Catalysed by 3-oxoacyl-[acyl-carrier protein] reductase: fabG, tsaC.
Step 8: 3-Hydroxypimeloyl-[acp] methyl ester => Enoylpimeloyl-[acp] methyl ester. 3-Hydroxypimeloyl-[acp] methyl ester <=> Enoylpimeloyl-[acp] methyl ester + H2O (R10121, EC 4.2.1.59). Catalysed by 3-hydroxyacyl-[acyl-carrier-protein] dehydratase: fabZ.
Step 9: Enoylpimeloyl-[acp] methyl ester => Pimeloyl-[acyl-carrier protein] methyl ester. Enoylpimeloyl-[acp] methyl ester + NADPH + H+ <=> Pimeloyl-[acyl-carrier protein] methyl ester + NADP+ (R10122, EC 1.3.1.10). Catalysed by enoyl-[acyl-carrier protein] reductase I: fabI.
Step 10: Pimeloyl-[acyl-carrier protein] methyl ester => Pimeloyl-[acyl-carrier protein]. Reaction R09725. No gene is listed for this step.

## Further reactions
8-Amino-7-(carboxyamino)nonanoate => Dethiobiotin. 8-Amino-7-(carboxyamino)nonanoate + ATP <=> Dethiobiotin + ADP + Orthophosphate (R12934, EC 6.3.3.3). Catalysed by dethiobiotin synthetase: bioD.
Biotin => Biotinyl-5'-AMP. ATP + Biotin <=> Diphosphate + Biotinyl-5'-AMP (R01074, EC 6.3.4.15). Catalysed by BirA family transcriptional regulator, biotin operon repressor / biotin---[acetyl-CoA-carboxylase] ligase: AMD1_2844.
Biotinyl-5'-AMP => Holo-[carboxylase]. Biotinyl-5'-AMP + Apo-[carboxylase] <=> AMP + Holo-[carboxylase] (R05145, EC 6.3.4.15). Catalysed by BirA family transcriptional regulator, biotin operon repressor / biotin---[acetyl-CoA-carboxylase] ligase: AMD1_2844.

## Modules complete in this genome
Biotin biosynthesis, pimeloyl-ACP/CoA => biotin (M00123)
